Acidovorax delafieldii UC81_30

Carbohydrate-active enzymes of this genome, by CAZy family (locus or protein name [GenBank protein]).
Taxonomy ID: 47920
Lineage: cellular organisms; Bacteria; Pseudomonadati; Pseudomonadota; Betaproteobacteria; Burkholderiales; Comamonadaceae; Acidovorax
Glycoside Hydrolases (GH) in 15 proteins; GlycosylTransferases (GT) in 25 proteins; Carbohydrate Esterases (CE) in 2 proteins; Carbohydrate-Binding Modules (CBM) in 6 proteins

GH3 (1): ACHMXC_01315 (NagZ) [XJN93120.1]
GH8 (1): ACHMXC_01835 (BcsZ) [XJN93218.1]
GH15 (1): ACHMXC_11115 [XJN94922.1]
GH23 (4): ACHMXC_11195 [XJN94936.1]; ACHMXC_03415 [XJN93511.1]; ACHMXC_22805 [XJN92837.1]; ACHMXC_00595 [XJN92980.1]
GH23+CBM50+CBM50 (1): ACHMXC_22465 [XJN92781.1]
GH73 (1): ACHMXC_04785 (FlgJ) [XJN93754.1]
GH102 (1): ACHMXC_06740 [XJN94113.1]
GH103 (2): ACHMXC_20905 [XJN92487.1]; ACHMXC_15260 (MltB) [XJN91453.1]
GH186 (1): ACHMXC_12935 [XJN91036.1]
GT2 (6): ACHMXC_19990 [XJN92314.1]; ACHMXC_09375 [XJN94605.1]; ACHMXC_11510 [XJN94996.1]; ACHMXC_04120 [XJN93638.1]; ACHMXC_12930 (MdoH) [XJN91035.1]; ACHMXC_01860 (BcsA) [XJN93222.1]
GT2+GTnc (1): ACHMXC_11505 [XJN94995.1]
GT4 (2): ACHMXC_22600 [XJN92804.1]; ACHMXC_09385 [XJN94607.1]
GT19 (1): ACHMXC_22690 (LpxB) [XJN92820.1]
GT20 (1): ACHMXC_11110 (OtsA) [XJN94921.1]
GT28 (1): ACHMXC_12045 (MurG) [XJN90872.1]
GT30 (1): ACHMXC_19650 [XJN92249.1]
GT41 (2): ACHMXC_04645 [XJN93729.1]; ACHMXC_04895 [XJN93775.1]
GT51 (3): ACHMXC_20255 [XJN92367.1]; ACHMXC_01650 (PbpC) [XJN93184.1]; ACHMXC_12775 (MtgA) [XJN91004.1]
GT84+GH189+GH94 (1): ACHMXC_18665 [XJN95126.1]
GT104 (1): ACHMXC_17080 (EarP) [XJN91791.1]
GT119 (2): ACHMXC_12040 (FtsW) [XJN90871.1]; ACHMXC_12810 (RodA) [XJN91011.1]
GT121 (1): ACHMXC_09380 [XJN94606.1]
GTnc (1): ACHMXC_01240 (PseG) [XJN93106.1]
CE4 (1): ACHMXC_02600 (PuuE) [XJN93363.1]
CE11 (1): ACHMXC_12080 (LpxC) [XJN90879.1]
CBM13 (1): ACHMXC_17200 [XJN91811.1]
CBM50 (4): ACHMXC_11355 (LysM) [XJN94967.1]; ACHMXC_00130 [XJN92894.1]; ACHMXC_06700 [XJN94105.1]; ACHMXC_02350 [XJN95022.1]